Organism: Natrarchaeobius chitinivorans. Proteins placed by automatic annotation (unreviewed entries).

Member: pyruvate, water dikinase (EC 2.7.9.2). Genes: ppsA (EA473_08595, A0A3N6NA79), EA473_01300 (A0A3N6PEC8)
  pyruvate + ATP + H2O = phosphoenolpyruvate + AMP + phosphate + 2 H(+) [RHEA:11364]
Member: glucose-6-phosphate isomerase (EC 5.3.1.9). Genes: pgi (EA473_16735, A0A3N6P3Q8)
  alpha-D-glucose 6-phosphate = beta-D-fructose 6-phosphate [RHEA:11816]
Member: triose-phosphate isomerase (EC 5.3.1.1). Genes: tpiA (EA473_20750, A0A3N6MYE4)
  D-glyceraldehyde 3-phosphate = dihydroxyacetone phosphate [RHEA:18585]

Pathway: gluconeogenesis (carbohydrate biosynthesis) in Natrarchaeobius chitinivorans.
